Protoheme biosynthesis in Salvator merianae

Class: Porphyrin-containing compound metabolism. Proteins placed by automatic annotation (unreviewed entries).

Sub-pathway: protoheme from protoporphyrin-IX
Step 1 of 1: protoporphyrin ferrochelatase (EC 4.98.1.1). Genes: ENSSMRG00000016469.1 (A0A8D0DSN5)
  heme b + 2 H(+) = protoporphyrin IX + Fe(2+) [RHEA:22584]
